# Integrated stress response (ISR) signaling pathway - Cupriavidus basilensis
KEGG pathway cbw04156
Organism: Cupriavidus basilensis (Prokaryotes > Bacteria > Betaproteobacteria > Cupriavidus)
The steps and any description are KEGG's general ones. This genome's genes are matched to them by orthology.
Class: Cellular Processes > Cell growth and death

Genes:
* RR42_m2956: Chaperone protein HtpG [K04079]
* RR42_m0629: tRNA-Met [K14230]
* RR42_m1022: tRNA-Met [K14230]
* RR42_m1514: tRNA-Met [K14230]
* RR42_m2897: tRNA-Met [K14230]
* RR42_m3042: tRNA-Met [K14230]
* RR42_s1187: tRNA-Met [K14230]
* RR42_s2076: tRNA-Met [K14230]
* RR42_m3516: Chaperone protein DnaK [K04043]
* RR42_m0843: Heat shock protein 60 family chaperone GroEL [K04077; EC 5.6.1.7]
* RR42_m3107: putative cation transport protein [K07232; EC 4.3.2.7]
